MapMan bin: 18 > 3 > 5 > 2
Species: Solanum tuberosum
Database: MapMan bin assignment (Mercator4 v7, UniTato)
Identifier: 18.3.5.2
Parent bin: Protein modification > lipidation > protein de-S-acylation

Genes assigned to this bin (3):
- Soltu.DM.01G031060
- Soltu.DM.08G024260
- Soltu.DM.08G024270
